EMBL GEMs Acinetobacter rudis DSM 24031: Aromatic Acid Breakdown
Organism: Acinetobacter rudis DSM 24031
3 reactions and 4 genes.
The model file names no subsystems; reactions are grouped by the subsystem or pathway that their identifiers have in BiGG, VMH, KEGG or MetaCyc, so a group may be only a fragment of its pathway.

reaction | equation | compartment | EC | gene rule | PMID
HPA permease | H+ [periplasm] + 3 Hydroxyphenylacetic acid [periplasm] -> H+ [cytosol] + 3 Hydroxyphenylacetic acid [cytosol] | several | - | WP_016655940.1 or WP_016656206.1 | -
HPA monooxygenase | H+ + NADH + O2 + 3 Hydroxyphenylacetic acid -> H2O + NAD+ + 3-4-Dihydroxyphenylacetate | cytosol | 1.14.14.9 | - | -
Phenylacetic acid transport via outer membrane porin | Phenylacetic acid [extracellular space] <-> Phenylacetic acid [periplasm] | several | - | WP_016656770.1 or WP_016657224.1 | -